Polypeptide chain elongation in Paenibacillus catalpae

Class: Protein biosynthesis. Proteins placed by automatic annotation (unreviewed entries).

Other members. Genes: efp (SAMN05216378_4756, A0A1I2F8Y6)
